One subsystem of EMBL GEMs Sphaerochaeta globosa str Buddy, a genome-scale metabolic model of Sphaerochaeta globosa str Buddy: 3 reactions and 1 gene.
The model file names no subsystems; reactions are grouped by the subsystem or pathway that their identifiers have in BiGG, VMH, KEGG or MetaCyc, so a group may be only a fragment of its pathway.

1. Guanine transport via diffusion (extracellular to periplasm)
   Guanine [extracellular space] <-> Guanine [periplasm]

2. 4-hydroxyphenylacetate transport via diffusion (extracellular to periplasm)
   4-Hydroxyphenylacetate [extracellular space] <-> 4-Hydroxyphenylacetate [periplasm]
   Genes: WP_013606210.1

3. KDO(2)-lipid IV A transport via vector (periplasm to extracellular)
   KDO(2)-lipid IV(A) [periplasm] -> KDO(2)-lipid IV(A) [extracellular space]

Subsystem: Transport, Outer Membrane